MapMan bin: Photosynthesis > photophosphorylation > photosystem II > repair and reassembly cycle > repair factor (PPL1)
Species: Marchantia polymorpha
Database: MapMan bin assignment (MapMan store resource 538)
Identifier: 1.1.1.4.4
Parent bin: Photosynthesis > photophosphorylation > photosystem II > repair and reassembly cycle

Genes assigned to this bin (1):
- mapoly0040s0096
